S-adenosyl-L-methionine biosynthesis in Rhodovulum strictum

Class: Amino-acid biosynthesis. Proteins placed by automatic annotation (unreviewed entries).

Sub-pathway: S-adenosyl-L-methionine from L-methionine
Step 1 of 1: methionine adenosyltransferase (EC 2.5.1.6). Genes: metK (GH815_09355, A0A844B6A3)
  L-methionine + ATP + H2O = S-adenosyl-L-methionine + phosphate + diphosphate [RHEA:21080]
